Organism: Methanothermococcus okinawensis IH1, genome GCF_000179575.2 (Euryarchaeota); 2 of 5 orthologous groups of one pathway present.

- XapA, Purine nucleoside phosphorylase (COG0005; EC 2.4.2.1): METOK_RS02570 (WP_013866683.1, 253 aa)
  (1) a purine D-ribonucleoside + phosphate = a purine nucleobase + alpha-D-ribose 1-phosphate. (2) a purine 2'-deoxy-D-ribonucleoside + phosphate = a purine nucleobase + 2-deoxy-alpha-D-ribose 1-phosphate
- Apt, Adenine/guanine phosphoribosyltransferases (COG0503; EC 2.4.2.7): METOK_RS06275 (WP_013867380.1, 183 aa)
  AMP + diphosphate = 5-phospho-alpha-D-ribose 1-diphosphate + adenine
Not found in this genome: DeoD (COG0813), HptA (COG0634), Hpt1 (COG2236)

Pathway or system: Purine salvage.
